Circadian rhythm - plant - Macadamia integrifolia (macadamia nut)
KEGG pathway ming04712
Organism: Macadamia integrifolia (macadamia nut) (Eukaryotes > Plants > Eudicots > Protea family)
Projected from a reference pathway through KEGG orthologs, so not all of it need apply to this organism.
Class: Organismal Systems > Environmental adaptation

[Interactions and regulation (reference wiring, genes placed by orthology)]
The complex of 122067127 [PHYB] + 122063719 [PIF3] induces expression of 122061794 [LHY]/122076941 [LHY].
122061794 [LHY]/122076941 [LHY] represses expression of 122086466 [TOC1] and 122068244 [TCP21]/122080176 [TCP21].
122086466 [TOC1] inhibits 122068244 [TCP21]/122080176 [TCP21].
122086466 [TOC1] represses expression of 122065896 [GI]/122073377 [GI].
122063719 [PIF3] binds 122067127 [PHYB].
122068980 [ELF3] inhibits 122067127 [PHYB].
122067127 [PHYB] changes state to 122067127 [PHYB].
122057343 [PRR7]/122086227 [PRR7] represses expression of 122061794 [LHY]/122076941 [LHY].
122057553 [PRR5] group (122057553 [PRR5], 122061797 [PRR5], 122061844 [PRR5], 122079630 [PRR5]) represses expression of 122061794 [LHY]/122076941 [LHY].
122058202 [PHYA] changes state to 122058202 [PHYA].
122063719 [PIF3] binds 122058202 [PHYA].
122062815 [CRY1] group (122062815 [CRY1], 122070334 [CRY1], 122086169 [CRY2], 122091524 [CRY2]) inhibits the complex of 122059607 [RFWD2]/122069665 [RFWD2]/122080714 [RFWD2] + 122068980 [ELF3] and the complex of 122059607 [RFWD2]/122069665 [RFWD2]/122080714 [RFWD2] + 122061450 [SPA1_2] group (122061450 [SPA1_2], 122081949 [SPA1_2], 122058643 [SPA3_4], 122093317 [SPA3_4]).
The complex of 122059607 [RFWD2]/122069665 [RFWD2]/122080714 [RFWD2] + 122061450 [SPA1_2] group inhibits 122058194 [HY5]/122075928 [HY5] by ubiquitination.
The complex of 122059607 [RFWD2]/122069665 [RFWD2]/122080714 [RFWD2] + 122068980 [ELF3] inhibits 122065896 [GI]/122073377 [GI] by ubiquitination.
122065896 [GI]/122073377 [GI] activates the complex of 122076950 [FKF1]/122080087 [FKF1] + 122065896 [GI]/122073377 [GI] and the complex of 122068270 [ZTL] + 122065896 [GI]/122073377 [GI].
122065896 [GI]/122073377 [GI] induces expression of 122086872 [CO].
The complex of 122068270 [ZTL] + 122065896 [GI]/122073377 [GI] inhibits 122086466 [TOC1] by ubiquitination.
122086872 [CO] induces expression of 122063204 [FT] group (122063204 [FT], 122073682 [FT], 122080884 [FT], 122091200 [FT], 122091252 [FT]).
122067536 [PAP1] induces expression of 122061185 [CHS] group (122061185 [CHS], 122061186 [CHS], 122061735 [CHS], 122065145 [CHS], 122065149 [CHS], 122065150 [CHS], 122065151 [CHS], 122066318 [CHS], 122066378 [CHS], 122066379 [CHS], 122066380 [CHS], 122068017 [CHS], 122068042 [CHS], 122070444 [CHS], 122070445 [CHS], 122071007 [CHS], 122072606 [CHS], 122075718 [CHS], 122076004 [CHS], 122077908 [CHS], 122078755 [CHS], 122078756 [CHS], 122084243 [CHS], 122088324 [CHS], 122090001 [CHS], 122090911 [CHS], 122090912 [CHS], 122090913 [CHS], 122090914 [CHS], 122091369 [CHS], 122091370 [CHS], 122091808 [CHS], 122091809 [CHS], 122091810 [CHS], 122091811 [CHS], 122091812 [CHS], 122091935 [CHS], 122092207 [CHS]).

[Genes]
122067127: phytochrome B-like isoform X1 [K12121]
122091358: phytochrome
122058202: phytochrome [K12120]
122063719: transcription factor PIF3-like [K12126]
122068980: protein HEADING DATE 3B-like isoform X1 [K12125]
122057343: two-component response regulator-like PRR73 isoform X1 [K12129]
122086227: two-component response regulator-like PRR37 isoform X1 [K12129]
122057553: two-component response regulator-like APRR5 isoform X1 [K12130]
122061797: two-component response regulator-like APRR9 [K12130]
122061844: two-component response regulator-like PRR95 isoform X1 [K12130]
122079630: two-component response regulator-like APRR3 isoform X1 [K12130]
122061794: protein LATE ELONGATED HYPOCOTYL-like isoform X1 [K12133]
122076941: protein LATE ELONGATED HYPOCOTYL-like [K12133]
122072892: casein kinase II subunit alpha-2-like isoform X1 [K03097; EC 2.7.11.1]
122073951: casein kinase II subunit alpha-2-like isoform X1 [K03097; EC 2.7.11.1]
122084269: casein kinase II subunit alpha-2 [K03097; EC 2.7.11.1]
122084922: casein kinase II subunit alpha-4, chloroplastic-like [K03097; EC 2.7.11.1]
122090844: casein kinase II subunit alpha-4, chloroplastic [K03097; EC 2.7.11.1]
122074301: casein kinase II subunit beta-1-like [K03115]
122079550: putative casein kinase II subunit beta-4 isoform X1 [K03115]
122087089: casein kinase II subunit beta-1-like [K03115]
122068244: transcription factor TCP7-like [K16221]
122080176: transcription factor TCP7-like [K16221]
122086466: two-component response regulator-like APRR1 [K12127]
122068270: adagio protein 1-like [K12115]
122065896: protein GIGANTEA-like [K12124]
122073377: protein GIGANTEA-like isoform X1 [K12124]
122067536: transcription factor MYB1-like [K16166]
122061185: chalcone synthase-like [K00660; EC 2.3.1.74]
122061186: chalcone synthase-like [K00660; EC 2.3.1.74]
122061735: uncharacterized protein LOC122061735 [K00660; EC 2.3.1.74]
122065145: chalcone synthase 2-like [K00660; EC 2.3.1.74]
122065149: chalcone synthase 2-like [K00660; EC 2.3.1.74]
122065150: chalcone synthase 2-like [K00660; EC 2.3.1.74]
122065151: chalcone synthase 2-like [K00660; EC 2.3.1.74]
122066318: chalcone synthase-like [K00660; EC 2.3.1.74]
122066378: chalcone synthase 2-like [K00660; EC 2.3.1.74]
122066379: chalcone synthase 2-like [K00660; EC 2.3.1.74]
122066380: chalcone synthase-like [K00660; EC 2.3.1.74]
122068017: chalcone synthase 2-like [K00660; EC 2.3.1.74]
122068042: chalcone synthase 2-like [K00660; EC 2.3.1.74]
122070444: chalcone synthase-like [K00660; EC 2.3.1.74]
122070445: chalcone synthase 2-like [K00660; EC 2.3.1.74]
122071007: chalcone synthase 2-like [K00660; EC 2.3.1.74]
122072606: chalcone synthase-like [K00660; EC 2.3.1.74]
122075718: chalcone synthase-like [K00660; EC 2.3.1.74]
122076004: chalcone synthase 2-like [K00660; EC 2.3.1.74]
122077908: chalcone synthase 2-like [K00660; EC 2.3.1.74]
122078755: chalcone synthase 2-like [K00660; EC 2.3.1.74]
122078756: chalcone synthase 2-like [K00660; EC 2.3.1.74]
122084243: chalcone synthase-like [K00660; EC 2.3.1.74]
122088324: chalcone synthase 2-like [K00660; EC 2.3.1.74]
122090001: chalcone synthase-like [K00660; EC 2.3.1.74]
122090911: chalcone synthase-like [K00660; EC 2.3.1.74]
122090912: chalcone synthase 1-like [K00660; EC 2.3.1.74]
122090913: chalcone synthase-like [K00660; EC 2.3.1.74]
122090914: chalcone synthase [K00660; EC 2.3.1.74]
122091369: chalcone synthase-like [K00660; EC 2.3.1.74]
122091370: chalcone synthase 2-like [K00660; EC 2.3.1.74]
122091808: chalcone synthase 2-like [K00660; EC 2.3.1.74]
122091809: chalcone synthase 2-like [K00660; EC 2.3.1.74]
122091810: chalcone synthase-like [K00660; EC 2.3.1.74]
122091811: chalcone synthase-like [K00660; EC 2.3.1.74]
122091812: chalcone synthase-like [K00660; EC 2.3.1.74]
122091935: chalcone synthase-like [K00660; EC 2.3.1.74]
122092207: chalcone synthase 2-like [K00660; EC 2.3.1.74]
122062815: cryptochrome-1-like [K12118]
122070334: cryptochrome-1-like [K12118]
122086169: LOW QUALITY PROTEIN: cryptochrome-2-like [K12119]
122091524: cryptochrome-1-like [K12119]
122059607: E3 ubiquitin-protein ligase COP1-like [K10143; EC 2.3.2.27]
122069665: E3 ubiquitin-protein ligase COP1-like [K10143; EC 2.3.2.27]
122080714: WD repeat-containing protein RUP2-like [K10143; EC 2.3.2.27]
122076950: adagio protein 3-like [K12116]
122080087: adagio protein 3-like [K12116]
122086872: zinc finger protein CONSTANS-LIKE 2 [K12135]
122063204: protein FLOWERING LOCUS T-like isoform X1 [K16223]
122073682: protein HEADING DATE 3A-like [K16223]
122080884: protein HEADING DATE 3A-like isoform X1 [K16223]
122091200: protein FLOWERING LOCUS T-like [K16223]
122091252: protein HEADING DATE 3A-like [K16223]
122061450: protein SPA1-RELATED 2-like isoform X1 [K16240]
122081949: protein SPA1-RELATED 2-like [K16240]
122058643: LOW QUALITY PROTEIN: protein SPA1-RELATED 4-like [K26557]
122093317: protein SPA1-RELATED 4-like isoform X1 [K26557]
122058194: transcription factor HY5-like [K16241]
122075928: transcription factor HY5 [K16241]
